Glycine biosynthesis in Allorhodopirellula heiligendammensis

Class: Amino-acid biosynthesis. Proteins placed by automatic annotation (unreviewed entries).

Sub-pathway: glycine from L-serine
Step 1 of 1: glycine hydroxymethyltransferase (EC 2.1.2.1). Genes: glyA (Poly21_17980, A0A5C6C4Y7)
  (6R)-5,10-methylene-5,6,7,8-tetrahydrofolate + glycine + H2O = (6S)-5,6,7,8-tetrahydrofolate + L-serine [RHEA:15481]
